Organism: Streptomyces liliifuscus. Proteins placed by automatic annotation (unreviewed entries).

Member: molybdopterin molybdotransferase (EC 2.10.1.1). Genes: JEQ17_23755 (A0A7T7KXE9), JEQ17_19765 (A0A7T7KXI3)
  adenylyl-molybdopterin + molybdate = Mo-molybdopterin + AMP + H(+) [RHEA:35047]
Member: GTP 3',8-cyclase (EC 4.1.99.22). Genes: moaA (JEQ17_35925, A0A7T7L0L8)
  GTP + AH2 + S-adenosyl-L-methionine = (8S)-3',8-cyclo-7,8-dihydroguanosine 5'-triphosphate + 5'-deoxyadenosine + L-methionine + A + H(+) [RHEA:49576]
Member: cyclic pyranopterin monophosphate synthase (EC 4.6.1.17). Genes: moaC (JEQ17_19760, A0A7T7KWR5)
  (8S)-3',8-cyclo-7,8-dihydroguanosine 5'-triphosphate = cyclic pyranopterin phosphate + diphosphate [RHEA:49580]
Other members. Genes: JEQ17_19755 (A0A7T7KWR4)

Pathway: molybdopterin biosynthesis (cofactor biosynthesis) in Streptomyces liliifuscus.
